Pathway: Aminoacyl-tRNA biosynthesis - Christensenella minuta
KEGG pathway cmiu00970
Organism: Christensenella minuta (Prokaryotes > Bacteria > Clostridia > Christensenella)
Genes are placed on KEGG's reference pathway by orthology. The organism may not use every step.
Class: Genetic Information Processing > Translation

Reactions:
  L-Tyrosine => L-Tyrosyl-tRNA(Tyr). ATP + L-Tyrosine + tRNA(Tyr) <=> AMP + Diphosphate + L-Tyrosyl-tRNA(Tyr) (R02918, EC 6.1.1.1). Catalysed by tyrosyl-tRNA synthetase: B1H56_00340.
  L-Alanine => L-Alanyl-tRNA. ATP + L-Alanine + tRNA(Ala) <=> AMP + Diphosphate + L-Alanyl-tRNA (R03038, EC 6.1.1.7). Catalysed by alanyl-tRNA synthetase: B1H56_05575.
  L-Arginine => L-Arginyl-tRNA(Arg). ATP + L-Arginine + tRNA(Arg) <=> AMP + Diphosphate + L-Arginyl-tRNA(Arg) (R03646, EC 6.1.1.19). Catalysed by arginyl-tRNA synthetase: B1H56_10475.
  L-Asparaginyl-tRNA(Asn) => L-Aspartyl-tRNA(Asn). L-Asparaginyl-tRNA(Asn) + L-Glutamate + Orthophosphate + ADP <=> L-Aspartyl-tRNA(Asn) + L-Glutamine + ATP + H2O (R04212, EC 6.3.5.6). Catalysed by aspartyl-tRNA(Asn)/glutamyl-tRNA(Gln) amidotransferase subunit A: gatA (B1H56_04275); aspartyl-tRNA(Asn)/glutamyl-tRNA(Gln) amidotransferase subunit B: B1H56_04270; aspartyl-tRNA(Asn)/glutamyl-tRNA(Gln) amidotransferase subunit C: B1H56_04280.
  L-Cysteine => L-Cysteinyl-tRNA(Cys). ATP + L-Cysteine + tRNA(Cys) <=> AMP + Diphosphate + L-Cysteinyl-tRNA(Cys) (R03650, EC 6.1.1.16). Catalysed by cysteinyl-tRNA synthetase: B1H56_06135.
  L-Glutamine => Glutaminyl-tRNA. ATP + L-Glutamine + tRNA(Gln) <=> AMP + Diphosphate + Glutaminyl-tRNA (R03652, EC 6.1.1.18). Catalysed by glutaminyl-tRNA synthetase: B1H56_00640.
  Glutaminyl-tRNA => L-Glutamyl-tRNA(Gln). Glutaminyl-tRNA + L-Glutamate + Orthophosphate + ADP <=> L-Glutamyl-tRNA(Gln) + L-Glutamine + ATP + H2O (R03905, EC 6.3.5.7). Catalysed by aspartyl-tRNA(Asn)/glutamyl-tRNA(Gln) amidotransferase subunit A: gatA; aspartyl-tRNA(Asn)/glutamyl-tRNA(Gln) amidotransferase subunit B: B1H56_04270; aspartyl-tRNA(Asn)/glutamyl-tRNA(Gln) amidotransferase subunit C: B1H56_04280.
  Glycine => Glycyl-tRNA(Gly). ATP + Glycine + tRNA(Gly) <=> AMP + Diphosphate + Glycyl-tRNA(Gly) (R03654, EC 6.1.1.14). Catalysed by glycyl-tRNA synthetase: B1H56_07765.
  L-Histidine => L-Histidyl-tRNA(His). ATP + L-Histidine + tRNA(His) <=> AMP + Diphosphate + L-Histidyl-tRNA(His) (R03655, EC 6.1.1.21). Catalysed by histidyl-tRNA synthetase: B1H56_04030.
  L-Isoleucine => L-Isoleucyl-tRNA(Ile). ATP + L-Isoleucine + tRNA(Ile) <=> AMP + Diphosphate + L-Isoleucyl-tRNA(Ile) (R03656, EC 6.1.1.5). Catalysed by isoleucyl-tRNA synthetase: B1H56_12490.
  L-Leucine => L-Leucyl-tRNA. ATP + L-Leucine + tRNA(Leu) <=> AMP + Diphosphate + L-Leucyl-tRNA (R03657, EC 6.1.1.4). Catalysed by leucyl-tRNA synthetase: B1H56_12275.
  L-Lysine => L-Lysyl-tRNA. ATP + L-Lysine + tRNA(Lys) <=> AMP + Diphosphate + L-Lysyl-tRNA (R03658, EC 6.1.1.6). Catalysed by lysyl-tRNA synthetase, class II: lysS (B1H56_06065).
  L-Methionine => L-Methionyl-tRNA. ATP + L-Methionine + tRNA(Met) <=> AMP + Diphosphate + L-Methionyl-tRNA (R03659, EC 6.1.1.10). Catalysed by methionyl-tRNA synthetase: B1H56_05630.
  L-Methionyl-tRNA + 10-Formyltetrahydrofolate <=> Tetrahydrofolate + N-Formylmethionyl-tRNA (R03940, EC 2.1.2.9). Catalysed by methionyl-tRNA formyltransferase: B1H56_04225.
  L-Phenylalanine => L-Phenylalanyl-tRNA(Phe). ATP + L-Phenylalanine + tRNA(Phe) <=> AMP + Diphosphate + L-Phenylalanyl-tRNA(Phe) (R03660, EC 6.1.1.20). Catalysed by phenylalanyl-tRNA synthetase alpha chain: B1H56_07650; phenylalanyl-tRNA synthetase beta chain: B1H56_07645.
  L-Proline => L-Prolyl-tRNA(Pro). ATP + L-Proline + tRNA(Pro) <=> AMP + Diphosphate + L-Prolyl-tRNA(Pro) (R03661, EC 6.1.1.15). Catalysed by prolyl-tRNA synthetase: B1H56_06620.
  L-Serine => L-Seryl-tRNA(Ser). ATP + L-Serine + tRNA(Ser) <=> AMP + Diphosphate + L-Seryl-tRNA(Ser) (R03662, EC 6.1.1.11). Catalysed by seryl-tRNA synthetase: B1H56_10470.
  L-Threonine => L-Threonyl-tRNA(Thr). ATP + L-Threonine + tRNA(Thr) <=> AMP + Diphosphate + L-Threonyl-tRNA(Thr) (R03663, EC 6.1.1.3). Catalysed by threonyl-tRNA synthetase: B1H56_07675.
  L-Tryptophan => L-Tryptophanyl-tRNA(Trp). ATP + L-Tryptophan + tRNA(Trp) <=> AMP + Diphosphate + L-Tryptophanyl-tRNA(Trp) (R03664, EC 6.1.1.2). Catalysed by tryptophanyl-tRNA synthetase: trpS (B1H56_08015).
  L-Valine => L-Valyl-tRNA(Val). ATP + L-Valine + tRNA(Val) <=> AMP + Diphosphate + L-Valyl-tRNA(Val) (R03665, EC 6.1.1.9). Catalysed by valyl-tRNA synthetase: B1H56_05155.
  L-Aspartate => L-Aspartyl-tRNA(Asp). tRNA(Asp) + L-Aspartate + ATP <=> L-Aspartyl-tRNA(Asp) + Diphosphate + AMP (R05577, EC 6.1.1.12). Catalysed by aspartyl-tRNA synthetase: B1H56_04025.
  L-Glutamate => L-Glutamyl-tRNA(Glu). tRNA(Glu) + L-Glutamate + ATP <=> L-Glutamyl-tRNA(Glu) + Diphosphate + AMP (R05578, EC 6.1.1.17). Catalysed by glutamyl-tRNA synthetase: B1H56_00645.
  L-Serine => L-Seryl-tRNA(Sec). ATP + L-Serine + tRNA(Sec) <=> AMP + Diphosphate + L-Seryl-tRNA(Sec) (R08218, EC 6.1.1.11). Catalysed by seryl-tRNA synthetase: B1H56_10470.

Other genes on the map:
  B1H56_02250: tRNA-Ala [K14218]
  B1H56_04505: tRNA-Ala [K14218]
  B1H56_06565: tRNA-Ala [K14218]
  B1H56_08205: tRNA-Ala [K14218]
  B1H56_01130: tRNA-Arg [K14219]
  B1H56_04900: tRNA-Arg [K14219]
  B1H56_08540: tRNA-Arg [K14219]
  B1H56_13065: tRNA-Arg [K14219]
  B1H56_02265: tRNA-Asn [K14220]
  B1H56_02975: tRNA-Asp [K14221]
  B1H56_03800: tRNA-Asp [K14221]
  B1H56_02985: tRNA-Cys [K14222]
  B1H56_04890: tRNA-Gln [K14223]
  B1H56_05090: tRNA-Gln [K14223]
  B1H56_03810: tRNA-Glu [K14224]
  B1H56_14055: tRNA-Glu [K14224]
  B1H56_02440: tRNA-Gly [K14225]
  B1H56_02445: tRNA-Gly [K14225]
  B1H56_02450: tRNA-Gly [K14225]
  B1H56_02980: tRNA-Gly [K14225]
  B1H56_04895: tRNA-His [K14226]
  B1H56_02255: tRNA-Ile [K14227]
  B1H56_08200: tRNA-Ile [K14227]
  B1H56_02435: tRNA-Leu [K14228]
  B1H56_03005: tRNA-Leu [K14228]
  B1H56_03780: tRNA-Leu [K14228]
  B1H56_05290: tRNA-Leu [K14228]
  B1H56_05400: tRNA-Leu [K14228]
  B1H56_02455: tRNA-Lys [K14229]
  B1H56_04885: tRNA-Lys [K14229]
  B1H56_03805: tRNA-Met [K14230]
  B1H56_08640: tRNA-Met [K14230]
  B1H56_13985: tRNA-Met [K14230]
  B1H56_03795: tRNA-Phe [K14231]
  B1H56_01765: tRNA-Pro [K14232]
  B1H56_03815: tRNA-Pro [K14232]
  B1H56_04560: tRNA-Pro [K14232]
  B1H56_11075: tRNA-Ser [K14233]
  B1H56_11080: tRNA-Ser [K14233]
  B1H56_12285: tRNA-Ser [K14233]
  B1H56_03790: tRNA-Thr [K14234]
  B1H56_04565: tRNA-Thr [K14234]
  B1H56_03615: tRNA-Trp [K14235]
  B1H56_03785: tRNA-Tyr [K14236]
  B1H56_02970: tRNA-Val [K14237]
  B1H56_05140: tRNA-Val [K14237]
  B1H56_09485: tRNA-Val [K14237]
